Gemmatimonadaceae bacterium 138
===============================

Carbohydrate-active enzymes of this genome, by CAZy family (locus or protein name [GenBank protein]).
Taxonomy ID: 3062593
Lineage: cellular organisms; Bacteria; Pseudomonadati; FCB group; Gemmatimonadota; Gemmatimonadia; Gemmatimonadales; Gemmatimonadaceae; unclassified Gemmatimonadaceae; Gemmatimonadaceae bacterium 'strain 138'
Glycoside Hydrolases (GH) in 6 proteins; GlycosylTransferases (GT) in 32 proteins; Carbohydrate Esterases (CE) in 2 proteins; Carbohydrate-Binding Modules (CBM) in 3 proteins

GH3
  Strain138_000780 [WKW11525.1]
  Strain138_001870 [WKW12574.1]
GH20
  Strain138_000163 [WKW10930.1]
GH23+CBM50+CBM50
  Strain138_002042 [WKW12734.1]
GH109
  Strain138_002309 [WKW12995.1]
GH171
  Strain138_001869 [WKW12573.1]
GT2
  Strain138_001455 [WKW12174.1]
  Strain138_001461 [WKW12180.1]
  Strain138_001771 [WKW12478.1]
  Strain138_001224 [WKW11953.1]
  Strain138_000537 [WKW11296.1]
  Strain138_002548 [WKW13231.1]
  Strain138_001765 (fragment) [WKW12472.1]
  Strain138_002781 [WKW13460.1]
  Strain138_000874 [WKW11619.1]
  Strain138_001742 [WKW12449.1]
  Strain138_002360 [WKW13046.1]
  Strain138_001818 [WKW12525.1]
GT4
  Strain138_001460 [WKW12179.1]
  Strain138_001720 [WKW12429.1]
  Strain138_002044 [WKW12736.1]
  Strain138_002005 [WKW12698.1]
  Strain138_001320 [WKW12048.1]
  Strain138_001360 (BshA) [WKW12086.1]
  Strain138_001769 [WKW12476.1]
GT9
  Strain138_001732 [WKW12441.1]
  Strain138_002103 [WKW12793.1]
  Strain138_002102 [WKW12792.1]
GT19
  Strain138_001426 (LpxB) [WKW12146.1]
GT28
  Strain138_001276 [WKW12004.1]
GT30
  Strain138_000503 [WKW11262.1]
GT51
  Strain138_000439 [WKW11204.1]
  Strain138_000693 (MtgA) [WKW11442.1]
  Strain138_002650 [WKW13332.1]
GT105
  Strain138_002359 [WKW13045.1]
GT119
  Strain138_001637 (RodA) [WKW12352.1]
  Strain138_001275 [WKW12003.1]
GTnc
  Strain138_001776 [WKW12483.1]
CE11
  Strain138_001423 [WKW12143.1]
CE14
  Strain138_000923 (Bshb1) [WKW11666.1]
CBM48
  Strain138_000368 [WKW11133.1]
CBM50
  Strain138_001816 [WKW12523.1]